Organism: Aphanothece hegewaldii CCALA 016. Proteins placed by automatic annotation (unreviewed entries).

Sub-pathway: L-glutamate 5-semialdehyde from L-glutamate
Step 1 of 2: glutamate 5-kinase (EC 2.7.2.11). Genes: proB (C7H19_12175, A0A2T1LXR8)
  L-glutamate + ATP = L-glutamyl 5-phosphate + ADP [RHEA:14877]
Step 2 of 2: glutamate-5-semialdehyde dehydrogenase (EC 1.2.1.41). Genes: proA (C7H19_15945, A0A2T1LVQ7), proA (C7H19_06165, A0A2T1M051)
  L-glutamate 5-semialdehyde + phosphate + NADP(+) = L-glutamyl 5-phosphate + NADPH + H(+) [RHEA:19541]

Sub-pathway: L-proline from L-glutamate 5-semialdehyde
Step 1 of 1: pyrroline-5-carboxylate reductase (EC 1.5.1.2). Genes: proC (C7H19_08260, A0A2T1LZZ6)
  L-proline + NADP(+) = (S)-1-pyrroline-5-carboxylate + NADPH + 2 H(+) [RHEA:14109]
  L-proline + NAD(+) = (S)-1-pyrroline-5-carboxylate + NADH + 2 H(+) [RHEA:14105]

Pathway: L-proline biosynthesis (amino-acid biosynthesis) in Aphanothece hegewaldii CCALA 016.
